# Sopen03g038590 targets

Organism: Solanum pennellii
Source: PlantRegMap
Method: promoter scan with the factor's binding motif, no further support

Genes with the motif in their promoter (681):
Sopen00g003060 Sopen00g003130 Sopen00g004420 Sopen00g005620 Sopen00g005920 Sopen00g006390 Sopen00g006780 Sopen01g001650 Sopen01g002670 Sopen01g002740 Sopen01g003460 Sopen01g003470 Sopen01g004050 Sopen01g004270 Sopen01g004280 Sopen01g004420 Sopen01g006070 Sopen01g006170 Sopen01g008680 Sopen01g008850 Sopen01g009000 Sopen01g009070 Sopen01g009080 Sopen01g010750 Sopen01g010790
Sopen01g012050 Sopen01g014020 Sopen01g014150 Sopen01g014400 Sopen01g014520 Sopen01g014650 Sopen01g014930 Sopen01g015340 Sopen01g015600 Sopen01g015930 Sopen01g016210 Sopen01g017570 Sopen01g019660 Sopen01g019840 Sopen01g022830 Sopen01g023160 Sopen01g024500 Sopen01g024950 Sopen01g025130 Sopen01g025210 Sopen01g025350 Sopen01g025410 Sopen01g025770 Sopen01g025840 Sopen01g027540
Sopen01g030180 Sopen01g030320 Sopen01g031530 Sopen01g031540 Sopen01g034400 Sopen01g035180 Sopen01g035460 Sopen01g035540 Sopen01g036050 Sopen01g036980 Sopen01g037470 Sopen01g038260 Sopen01g038510 Sopen01g039430 Sopen01g040210 Sopen01g040940 Sopen01g041440 Sopen01g041500 Sopen01g042560 Sopen01g042870 Sopen01g042880 Sopen01g044060 Sopen01g045380 Sopen01g045800 Sopen01g045950
Sopen01g046370 Sopen01g046810 Sopen01g048370 Sopen01g048410 Sopen01g049390 Sopen01g050110 Sopen01g050500 Sopen01g051750 Sopen01g052680 Sopen01g052730 Sopen01g053550 Sopen01g053700 Sopen01g054260 Sopen02g001120 Sopen02g001530 Sopen02g001740 Sopen02g002800 Sopen02g002840 Sopen02g003780 Sopen02g004070 Sopen02g004170 Sopen02g004640 Sopen02g005220 Sopen02g005980 Sopen02g006090
Sopen02g006430 Sopen02g006920 Sopen02g007520 Sopen02g007760 Sopen02g009060 Sopen02g009150 Sopen02g011320 Sopen02g012390 Sopen02g012870 Sopen02g013900 Sopen02g013920 Sopen02g014460 Sopen02g015150 Sopen02g016110 Sopen02g016810 Sopen02g016870 Sopen02g017600 Sopen02g017880 Sopen02g018320 Sopen02g018570 Sopen02g018590 Sopen02g018600 Sopen02g020020 Sopen02g020040 Sopen02g020060
Sopen02g020540 Sopen02g020730 Sopen02g021110 Sopen02g022040 Sopen02g022280 Sopen02g024150 Sopen02g024210 Sopen02g025240 Sopen02g025730 Sopen02g026910 Sopen02g027870 Sopen02g028230 Sopen02g028330 Sopen02g028770 Sopen02g029100 Sopen02g029120 Sopen02g030820 Sopen02g031030 Sopen02g031500 Sopen02g032420 Sopen02g032530 Sopen02g033180 Sopen02g034370 Sopen02g034730 Sopen02g035370
Sopen02g036080 Sopen02g037100 Sopen02g037700 Sopen02g038510 Sopen03g001200 Sopen03g001330 Sopen03g001940 Sopen03g002140 Sopen03g005420 Sopen03g008630 Sopen03g008740 Sopen03g010890 Sopen03g013070 Sopen03g013080 Sopen03g013410 Sopen03g013510 Sopen03g013620 Sopen03g014770 Sopen03g014980 Sopen03g015230 Sopen03g015470 Sopen03g015480 Sopen03g018280 Sopen03g018410 Sopen03g020340
Sopen03g020810 Sopen03g021140 Sopen03g022030 Sopen03g022130 Sopen03g022480 Sopen03g022640 Sopen03g022820 Sopen03g023730 Sopen03g024040 Sopen03g024140 Sopen03g025080 Sopen03g025860 Sopen03g026400 Sopen03g028110 Sopen03g028270 Sopen03g028620 Sopen03g028980 Sopen03g029620 Sopen03g029680 Sopen03g030120 Sopen03g032290 Sopen03g032300 Sopen03g032460 Sopen03g033920 Sopen03g034210
Sopen03g034670 Sopen03g035170 Sopen03g036590 Sopen03g037020 Sopen03g037470 Sopen03g038040 Sopen03g038610 Sopen03g039260 Sopen03g040100 Sopen03g040110 Sopen03g040740 Sopen03g041330 Sopen04g002740 Sopen04g003010 Sopen04g003110 Sopen04g003530 Sopen04g003580 Sopen04g006080 Sopen04g006260 Sopen04g007700 Sopen04g007740 Sopen04g007850 Sopen04g009130 Sopen04g010810 Sopen04g011790
Sopen04g013510 Sopen04g013640 Sopen04g014270 Sopen04g014290 Sopen04g014680 Sopen04g015310 Sopen04g015940 Sopen04g016170 Sopen04g016320 Sopen04g018200 Sopen04g018500 Sopen04g018780 Sopen04g018810 Sopen04g019350 Sopen04g023400 Sopen04g023750 Sopen04g024140 Sopen04g024250 Sopen04g025910 Sopen04g026010 Sopen04g026310 Sopen04g026560 Sopen04g027150 Sopen04g027160 Sopen04g028420
Sopen04g029630 Sopen04g030090 Sopen04g030570 Sopen04g031700 Sopen04g032090 Sopen04g032480 Sopen04g032730 Sopen04g033970 Sopen04g035510 Sopen04g035610 Sopen05g003470 Sopen05g003820 Sopen05g004230 Sopen05g004360 Sopen05g004800 Sopen05g005050 Sopen05g005380 Sopen05g006770 Sopen05g008460 Sopen05g009180 Sopen05g009420 Sopen05g009600 Sopen05g010210 Sopen05g013370 Sopen05g015340
Sopen05g016190 Sopen05g018410 Sopen05g018910 Sopen05g019320 Sopen05g019740 Sopen05g020200 Sopen05g021060 Sopen05g021780 Sopen05g021900 Sopen05g023100 Sopen05g023500 Sopen05g024090 Sopen05g024300 Sopen05g024870 Sopen05g025980 Sopen05g027190 Sopen05g027710 Sopen05g028310 Sopen05g028690 Sopen05g028790 Sopen05g028920 Sopen05g028980 Sopen05g029120 Sopen05g030430 Sopen05g032150
Sopen05g032320 Sopen05g032950 Sopen05g033170 Sopen05g033800 Sopen05g033810 Sopen05g034020 Sopen06g002640 Sopen06g002960 Sopen06g003030 Sopen06g003080 Sopen06g003440 Sopen06g003920 Sopen06g004840 Sopen06g005860 Sopen06g006420 Sopen06g006900 Sopen06g008550 Sopen06g009770 Sopen06g010460 Sopen06g010470 Sopen06g012500 Sopen06g013990 Sopen06g014930 Sopen06g015280 Sopen06g015320
Sopen06g016750 Sopen06g017080 Sopen06g017640 Sopen06g019380 Sopen06g019640 Sopen06g020120 Sopen06g020160 Sopen06g021290 Sopen06g021500 Sopen06g022240 Sopen06g022990 Sopen06g023080 Sopen06g025300 Sopen06g025510 Sopen06g025530 Sopen06g025540 Sopen06g026740 Sopen06g027030 Sopen06g029090 Sopen06g029500 Sopen06g030060 Sopen06g032700 Sopen07g001040 Sopen07g001050 Sopen07g002170
Sopen07g002470 Sopen07g002600 Sopen07g004330 Sopen07g004510 Sopen07g004570 Sopen07g004580 Sopen07g004900 Sopen07g005470 Sopen07g007300 Sopen07g007400 Sopen07g009020 Sopen07g009070 Sopen07g009970 Sopen07g010300 Sopen07g011140 Sopen07g011210 Sopen07g011480 Sopen07g011800 Sopen07g011960 Sopen07g012020 Sopen07g012370 Sopen07g013250 Sopen07g014380 Sopen07g014430 Sopen07g014870
Sopen07g015040 Sopen07g016160 Sopen07g018100 Sopen07g018110 Sopen07g018890 Sopen07g019010 Sopen07g019350 Sopen07g019680 Sopen07g020130 Sopen07g020290 Sopen07g020460 Sopen07g021600 Sopen07g022490 Sopen07g023420 Sopen07g023540 Sopen07g023650 Sopen07g025240 Sopen07g026090 Sopen07g026350 Sopen07g027410 Sopen07g027890 Sopen07g028660 Sopen07g030150 Sopen07g031070 Sopen07g031570
Sopen07g031680 Sopen07g031760 Sopen07g032710 Sopen07g032950 Sopen07g033150 Sopen07g033530 Sopen07g034250 Sopen07g034320 Sopen08g001070 Sopen08g001110 Sopen08g001340 Sopen08g001820 Sopen08g002190 Sopen08g002550 Sopen08g003470 Sopen08g003510 Sopen08g003700 Sopen08g004140 Sopen08g005360 Sopen08g005700 Sopen08g005740 Sopen08g006100 Sopen08g006300 Sopen08g007530 Sopen08g008560
Sopen08g008710 Sopen08g008810 Sopen08g008890 Sopen08g009170 Sopen08g009350 Sopen08g010440 Sopen08g011140 Sopen08g014630 Sopen08g014980 Sopen08g015230 Sopen08g015730 Sopen08g016430 Sopen08g017160 Sopen08g017830 Sopen08g018180 Sopen08g021720 Sopen08g022020 Sopen08g022090 Sopen08g022530 Sopen08g023330 Sopen08g023540 Sopen08g023630 Sopen08g024020 Sopen08g024100 Sopen08g024580
Sopen08g024670 Sopen08g026900 Sopen08g027180 Sopen08g027200 Sopen08g028480 Sopen08g029670 Sopen08g030760 Sopen08g030910 Sopen08g031220 Sopen09g001490 Sopen09g002690 Sopen09g004130 Sopen09g004200 Sopen09g004450 Sopen09g004740 Sopen09g005940 Sopen09g007090 Sopen09g007300 Sopen09g008120 Sopen09g008290 Sopen09g008610 Sopen09g009040 Sopen09g009720 Sopen09g011410 Sopen09g011450
Sopen09g011970 Sopen09g014680 Sopen09g014950 Sopen09g017140 Sopen09g017610 Sopen09g017650 Sopen09g017750 Sopen09g018270 Sopen09g020070 Sopen09g021400 Sopen09g021770 Sopen09g021860 Sopen09g021970 Sopen09g022100 Sopen09g022540 Sopen09g023160 Sopen09g024450 Sopen09g024560 Sopen09g024690 Sopen09g026070 Sopen09g026730 Sopen09g026860 Sopen09g027810 Sopen09g028680 Sopen09g028700
Sopen09g029360 Sopen09g029630 Sopen09g030430 Sopen09g030520 Sopen09g031360 Sopen09g031760 Sopen09g032110 Sopen09g032430 Sopen09g032440 Sopen09g032500 Sopen09g032990 Sopen09g033440 Sopen09g033770 Sopen09g033960 Sopen09g034940 Sopen09g034980 Sopen10g001610 Sopen10g001710 Sopen10g002390 Sopen10g003440 Sopen10g003630 Sopen10g004340 Sopen10g004350 Sopen10g004580 Sopen10g006540
Sopen10g006800 Sopen10g007500 Sopen10g007750 Sopen10g008130 Sopen10g008590 Sopen10g009390 Sopen10g009730 Sopen10g012190 Sopen10g012460 Sopen10g012840 Sopen10g013120 Sopen10g013200 Sopen10g013720 Sopen10g013870 Sopen10g014100 Sopen10g014210 Sopen10g014610 Sopen10g015500 Sopen10g017070 Sopen10g017420 Sopen10g019480 Sopen10g020250 Sopen10g020590 Sopen10g020640 Sopen10g021340
Sopen10g021350 Sopen10g021500 Sopen10g021540 Sopen10g021610 Sopen10g021680 Sopen10g021730 Sopen10g021760 Sopen10g021860 Sopen10g021880 Sopen10g021950 Sopen10g022090 Sopen10g023710 Sopen10g023920 Sopen10g023940 Sopen10g024790 Sopen10g024940 Sopen10g024970 Sopen10g024980 Sopen10g025740 Sopen10g027190 Sopen10g029290 Sopen10g030280 Sopen10g031160 Sopen10g031330 Sopen10g031340
Sopen10g031600 Sopen10g031680 Sopen10g031950 Sopen10g032160 Sopen10g032170 Sopen10g033800 Sopen10g034660 Sopen10g035530 Sopen11g002140 Sopen11g002280 Sopen11g002340 Sopen11g002540 Sopen11g002640 Sopen11g003090 Sopen11g003360 Sopen11g003860 Sopen11g004090 Sopen11g006730 Sopen11g007830 Sopen11g007840 Sopen11g009960 Sopen11g010000 Sopen11g010840 Sopen11g011830 Sopen11g012660
Sopen11g012700 Sopen11g012710 Sopen11g014290 Sopen11g014330 Sopen11g014450 Sopen11g014990 Sopen11g017270 Sopen11g017290 Sopen11g017550 Sopen11g017690 Sopen11g019420 Sopen11g019520 Sopen11g020110 Sopen11g020150 Sopen11g020960 Sopen11g021830 Sopen11g021840 Sopen11g022770 Sopen11g022860 Sopen11g023910 Sopen11g023930 Sopen11g025040 Sopen11g026240 Sopen11g026260 Sopen11g026420
Sopen11g026570 Sopen11g027480 Sopen11g027580 Sopen11g028490 Sopen11g030600 Sopen12g003180 Sopen12g003840 Sopen12g004010 Sopen12g004160 Sopen12g004570 Sopen12g004590 Sopen12g005270 Sopen12g006740 Sopen12g006910 Sopen12g007050 Sopen12g007190 Sopen12g008710 Sopen12g009340 Sopen12g010230 Sopen12g010730 Sopen12g011820 Sopen12g012350 Sopen12g012730 Sopen12g013540 Sopen12g013870
Sopen12g015530 Sopen12g016020 Sopen12g016700 Sopen12g017090 Sopen12g017130 Sopen12g017940 Sopen12g018710 Sopen12g019870 Sopen12g020530 Sopen12g020570 Sopen12g022690 Sopen12g023090 Sopen12g024410 Sopen12g025260 Sopen12g025600 Sopen12g026840 Sopen12g027830 Sopen12g027950 Sopen12g028320 Sopen12g028730 Sopen12g029100 Sopen12g030760 Sopen12g031050 Sopen12g031490 Sopen12g032080
Sopen12g033780 Sopen12g033790 Sopen12g033820 Sopen12g034010 Sopen12g034570 Sopen12g034580
